Organism: Tangfeifania diversioriginum. Proteins placed by automatic annotation (unreviewed entries).

Sub-pathway: IMP from hypoxanthine
Step 1 of 1: hypoxanthine phosphoribosyltransferase (EC 2.4.2.8). Genes: SAMN05444280_10222 (A0A1M6AYD5)
  IMP + diphosphate = hypoxanthine + 5-phospho-alpha-D-ribose 1-diphosphate [RHEA:17973]
  GMP + diphosphate = guanine + 5-phospho-alpha-D-ribose 1-diphosphate [RHEA:25424]

Pathway: IMP biosynthesis via salvage pathway (purine metabolism) in Tangfeifania diversioriginum.
